Cellular respiration > oxidative phosphorylation > NADH dehydrogenase complex > non-core modules > beta subcomplex > component NDUFB1
Eragrostis curvula, MapMan bin assignment (PLAZA 5.0)

Identifier: 2.4.1.4.2.1
Parent bin: Cellular respiration > oxidative phosphorylation > NADH dehydrogenase complex > non-core modules > beta subcomplex

Genes assigned to this bin (1):
- EJB05_48957
